Nocardiopsis eucommiae HDS5

Carbohydrate-active enzymes of this genome, by CAZy family (locus or protein name [GenBank protein]).
Taxonomy ID: 2831970
Lineage: cellular organisms; Bacteria; Bacillati; Actinomycetota; Actinomycetes; Streptosporangiales; Nocardiopsidaceae; Nocardiopsis
Glycoside Hydrolases (GH) in 22 proteins; GlycosylTransferases (GT) in 24 proteins; Polysaccharide Lyases (PL) in 1 proteins; Carbohydrate Esterases (CE) in 3 proteins; Auxiliary Activitys (AA) in 2 proteins; Carbohydrate-Binding Modules (CBM) in 8 proteins

GH1
  KGD82_15320 [QVJ00196.1]
  KGD82_18900 [QVJ03330.1]
GH3
  KGD82_19695 [QVJ00737.1]
GH5
  KGD82_15110 [QVJ00172.1]
GH13
  KGD82_10185 [QVJ02673.1]
  KGD82_22005 (TreS) [QVJ00976.1]
GH15
  KGD82_17300 [QVJ00479.1]
GH16
  KGD82_15840 [QVJ00254.1]
  KGD82_11550 [QVJ02820.1]
GH18
  KGD82_04605 [QVJ02113.1]
GH26
  KGD82_03605 [QVJ02003.1]
GH65
  KGD82_06205 [QVJ02269.1]
GH114
  KGD82_17530 [QVJ00500.1]
GH178
  KGD82_21250 [QVJ00891.1]
GH184
  KGD82_03950 [QVJ02040.1]
GHnc
  KGD82_03410 [QVJ03150.1]
  KGD82_27825 [QVJ03518.1]
GT1
  KGD82_03620 (fragment) [QVJ03153.1]
  KGD82_07545 [QVJ02396.1]
  KGD82_07515 (fragment) [QVJ02393.1]
GT1+GT2
  KGD82_03615 (fragment) [QVJ02004.1]
GT2
  KGD82_14740 [QVJ00132.1]
  KGD82_00140 [QVJ03107.1]
  KGD82_04130 [QVJ03165.1]
  KGD82_10925 [QVJ02747.1]
GT4
  KGD82_15800 [QVJ00247.1]
  KGD82_16185 [QVJ00302.1]
  KGD82_04185 [QVJ03167.1]
  KGD82_04975 [QVJ02155.1]
  KGD82_27950 [QVJ03511.1]
GT4+GT4
  KGD82_04200 [QVJ03168.1]
GT28
  KGD82_17625 [QVJ00512.1]
  KGD82_18485 (MurG) [QVJ00609.1]
GT51
  KGD82_21255 [QVJ03364.1]
  KGD82_21995 [QVJ00975.1]
GT119
  KGD82_18490 (FtsW) [QVJ00610.1]
  KGD82_23145 [QVJ01101.1]
GTnc
  KGD82_04175 [QVJ02067.1]
  KGD82_11215 [QVJ02788.1]
  KGD82_22560 [QVJ01037.1]
PL31
  KGD82_14005 [QVJ00062.1]
CE4
  KGD82_12560 [QVJ02933.1]
CE14
  KGD82_03910 (MshB) [QVJ02036.1]
  KGD82_23005 (McA) [QVJ01086.1]
AA10
  KGD82_11410 [QVJ02804.1]
  KGD82_00260 [QVJ01627.1]
CBM2+GH18
  KGD82_21410 [QVJ00907.1]
  KGD82_21405 [QVJ00906.1]
CBM5
  KGD82_27500 [QVJ01598.1]
CBM5+GH19
  KGD82_21990 [QVJ00974.1]
CBM13
  KGD82_09890 [QVJ02643.1]
CBM35
  KGD82_02160 [QVJ01838.1]
CBM48+GH13
  KGD82_10755 (GlgX) [QVJ02729.1]
  KGD82_22020 (GlgB) [QVJ03371.1]